Thiamine diphosphate biosynthesis in Siphonobacter aquaeclarae

Class: Cofactor biosynthesis. Proteins placed by automatic annotation (unreviewed entries).

Sub-pathway: thiamine phosphate from 4-amino-2-methyl-5-diphosphomethylpyrimidine and 4-methyl-5-(2-phosphoethyl)-thiazole
Step 1 of 1: thiamine phosphate synthase (EC 2.5.1.3). Genes: thiE (SAMN04488090_3278, A0A1G9STZ0)
  4-methyl-5-(2-phosphooxyethyl)-thiazole + 4-amino-2-methyl-5-(diphosphooxymethyl)pyrimidine + H(+) = thiamine phosphate + diphosphate [RHEA:22328]
  2-[(2R,5Z)-2-carboxy-4-methylthiazol-5(2H)-ylidene]ethyl phosphate + 4-amino-2-methyl-5-(diphosphooxymethyl)pyrimidine + 2 H(+) = thiamine phosphate + CO2 + diphosphate [RHEA:47844]
  2-(2-carboxy-4-methylthiazol-5-yl)ethyl phosphate + 4-amino-2-methyl-5-(diphosphooxymethyl)pyrimidine + 2 H(+) = thiamine phosphate + CO2 + diphosphate [RHEA:47848]

Sub-pathway: thiamine diphosphate from thiamine phosphate
Step 1 of 1: thiamine-phosphate kinase (EC 2.7.4.16). Genes: thiL (SAMN04488090_4506, A0A1G9X1A2)
  thiamine phosphate + ATP = thiamine diphosphate + ADP [RHEA:15913]

Not placed at a step:
Member: phosphomethylpyrimidine synthase (EC 4.1.99.17). Genes: thiC (SAMN04488090_3280, A0A1G9SSK6)
  5-amino-1-(5-phospho-beta-D-ribosyl)imidazole + S-adenosyl-L-methionine = 4-amino-2-methyl-5-(phosphooxymethyl)pyrimidine + CO + 5'-deoxyadenosine + formate + L-methionine + 3 H(+) [RHEA:24840]
Member: thiazole synthase (EC 2.8.1.10). Genes: thiG (SAMN04488090_3277, A0A1G9SSB1)
  [ThiS sulfur-carrier protein]-C-terminal-Gly-aminoethanethioate + 2-iminoacetate + 1-deoxy-D-xylulose 5-phosphate = [ThiS sulfur-carrier protein]-C-terminal Gly-Gly + 2-[(2R,5Z)-2-carboxy-4-methylthiazol-5(2H)-ylidene]ethyl phosphate + 2 H2O + H(+) [RHEA:26297]
